Organism: Daucus carota
Source: MapMan bin assignment (PLAZA 5.0)

Genes assigned to this bin (2):
- DCAR_006425
- DCAR_006426

MapMan bin: Polyamine metabolism > polyamine conjugation > polyamine N-acetyltransferase (NATA)
Identifier: 8.4.3
Parent bin: Polyamine metabolism > polyamine conjugation
